Organism: Glycine max
Source: MapMan bin assignment (PLAZA 5.0)

Genes assigned to this bin (3):
- LOC100797160 (mitochondrial import inner membrane translocase subunit PAM16 like 2)
- Glyma.02G080100
- LOC100789034 (mitochondrial import inner membrane translocase subunit PAM16 like 2)

MapMan bin: Protein translocation > mitochondrion > inner mitochondrion membrane TIM translocation system > component Pam16
Identifier: 23.2.3.1
Parent bin: Protein translocation > mitochondrion > inner mitochondrion membrane TIM translocation system
